Organism: Vreelandella azerica. Proteins placed by automatic annotation (unreviewed entries).

Sub-pathway: FMN from riboflavin (ATP route)
Step 1 of 1: riboflavin kinase (EC 2.7.1.26); FAD synthase (EC 2.7.7.2). Genes: ribF (HLB35_08440, A0A7Y3TXH7)
  riboflavin + ATP = FMN + ADP + H(+) [RHEA:14357]
  FMN + ATP + H(+) = FAD + diphosphate [RHEA:17237]

Pathway: FMN biosynthesis (cofactor biosynthesis) in Vreelandella azerica.
